Ribosome 50S subunit in Candidatus Thiodiazotropha CDECU1

Genome GCF_963455295.1 (Gammaproteobacteria); 33 of 33 orthologous groups present.

- RplA, Ribosomal protein L1 (COG0081): R2K28_RS02625 (WP_316367863.1, 231 aa)
- RplB, Ribosomal protein L2 (COG0090): R2K28_RS02690 (WP_316367868.1, 275 aa)
- RplC, Ribosomal protein L3 (COG0087): R2K28_RS02675 (WP_116476335.1, 216 aa)
- RplD, Ribosomal protein L4 (COG0088): R2K28_RS02680 (WP_116476336.1, 203 aa)
- RplE, Ribosomal protein L5 (COG0094): R2K28_RS02735 (WP_316367875.1, 179 aa)
- RplF, Ribosomal protein L6P/L9E (COG0097): R2K28_RS02750 (WP_316367877.1, 177 aa)
- RplI, Ribosomal protein L9 (COG0359): R2K28_RS08590 (WP_316369167.1, 149 aa)
- RplJ, Ribosomal protein L10 (COG0244): R2K28_RS02630 (WP_116444828.1, 175 aa)
- RplK, Ribosomal protein L11 (COG0080): R2K28_RS02620 (WP_116444830.1, 144 aa)
- RplL, Ribosomal protein L7/L12 (COG0222): R2K28_RS02635 (WP_116444827.1, 126 aa)
- RplM, Ribosomal protein L13 (COG0102): R2K28_RS18880 (WP_116476363.1, 142 aa)
- RplN, Ribosomal protein L14 (COG0093): R2K28_RS02725 (WP_116476326.1, 122 aa)
- RplO, Ribosomal protein L15 (COG0200): R2K28_RS02770 (WP_316367878.1, 143 aa)
- RplP, Ribosomal protein L16/L10AE (COG0197): R2K28_RS02710 (WP_316367871.1, 137 aa)
- RplQ, Ribosomal protein L17 (COG0203): R2K28_RS02805 (WP_316367880.1, 136 aa)
- RplR, Ribosomal protein L18 (COG0256): R2K28_RS02755 (WP_116448400.1, 118 aa)
- RplS, Ribosomal protein L19 (COG0335): R2K28_RS04620 (WP_116446832.1, 114 aa)
- RplT, Ribosomal protein L20 (COG0292): R2K28_RS07935 (WP_116446999.1, 119 aa)
- RplU, Ribosomal protein L21 (COG0261): R2K28_RS01780 (WP_316367711.1, 103 aa)
- RplV, Ribosomal protein L22 (COG0091): R2K28_RS02700 (WP_316367869.1, 112 aa)
- RplW, Ribosomal protein L23 (COG0089): R2K28_RS02685 (WP_116476334.1, 98 aa)
- RplX, Ribosomal protein L24 (COG0198): R2K28_RS02730 (WP_316367874.1, 106 aa)
- RplY, Ribosomal protein L25 (general stress protein Ctc) (COG1825): R2K28_RS02555 (WP_316367858.1, 212 aa)
- RpmA, Ribosomal protein L27 (COG0211): R2K28_RS01785 (WP_316367712.1, 85 aa)
- RpmB, Ribosomal protein L28 (COG0227): R2K28_RS03160 (WP_316367946.1, 78 aa)
- RpmC, Ribosomal protein L29 (COG0255): R2K28_RS02715 (WP_116476328.1, 66 aa)
- RpmD, Ribosomal protein L30/L7E (COG1841): R2K28_RS02765 (WP_116444898.1, 62 aa)
- RpmE, Ribosomal protein L31 (COG0254): R2K28_RS19890 (WP_316369787.1, 67 aa)
- RpmF, Ribosomal protein L32 (COG0333): R2K28_RS11685 (WP_116445104.1, 59 aa)
- RpmG, Ribosomal protein L33 (COG0267): R2K28_RS03155 (WP_068990016.1, 51 aa)
- RpmH, Ribosomal protein L34 (COG0230): R2K28_RS20260 (WP_108276448.1, 44 aa)
- RpmI, Ribosomal protein L35 (COG0291): R2K28_RS07930 (WP_069126201.1, 65 aa)
- RpmJ, Ribosomal protein L36 (COG0257): R2K28_RS02780 (WP_071891793.1, 37 aa)
